Motor proteins - Gossypium hirsutum (upland cotton)
KEGG pathway ghi04814
Organism: Gossypium hirsutum (upland cotton) (Eukaryotes > Plants > Eudicots > Mallow family)
The steps and any description are KEGG's general ones. This genome's genes are matched to them by orthology.
Class: Cellular Processes > Cell motility

[Genes]
* 107886968: tubulin alpha-4 chain-like [K07374]
* 107890555: tubulin alpha chain-like [K07374]
* 107891543: tubulin alpha-5 chain-like [K07374]
* 107893767: tubulin alpha-5 chain [K07374]
* 107898755: tubulin alpha-2 chain [K07374]
* 107902033: tubulin alpha-3 chain-like [K07374]
* 107905189: tubulin alpha-4 chain [K07374]
* 107910333: tubulin alpha-1 chain-like [K07374]
* 107911870: tubulin alpha-3 chain [K07374]
* 107920243: tubulin alpha-5 chain [K07374]
* 107923971: tubulin alpha-3 chain-like [K07374]
* 107935236: tubulin alpha-5 chain [K07374]
* 107939551: tubulin alpha-3 chain [K07374]
* 107943031: tubulin alpha-5 chain [K07374]
* 107944250: tubulin alpha-5 chain [K07374]
* 107945159: tubulin alpha-2 chain-like [K07374]
* 107945227: tubulin alpha chain-like [K07374]
* 107951130: tubulin alpha-1 chain [K07374]
* 107955533: tubulin alpha chain-like [K07374]
* 107957866: LOW QUALITY PROTEIN: tubulin alpha-4 chain [K07374]
* 107958627: tubulin alpha chain-like [K07374]
* 107962939: tubulin alpha-5 chain [K07374]
* 121222068: tubulin alpha-4 chain-like [K07374]
* 121223482: tubulin alpha-5 chain-like [K07374]
* 107886035: tubulin beta-8 chain-like [K07375]
* 107888744: tubulin beta-8 chain [K07375]
* 107889752: tubulin beta-2 chain-like [K07375]
* 107890854: tubulin beta-6 chain-like [K07375]
* 107890988: tubulin beta-2 chain-like [K07375]
* 107899987: tubulin beta-5 chain [K07375]
* 107905507: tubulin beta-6 chain [K07375]
* 107906323: tubulin beta-5 chain-like [K07375]
* 107906593: tubulin beta-2 chain-like [K07375]
* 107910643: tubulin beta-5 chain-like isoform X1 [K07375]
* 107917952: tubulin beta chain-like [K07375]
* 107925867: tubulin beta-3 chain [K07375]
* 107926975: tubulin beta-9 chain [K07375]
* 107929272: tubulin beta-9 chain-like [K07375]
* 107929276: tubulin beta-9 chain-like [K07375]
* 107929279: tubulin beta-7 chain-like [K07375]
* 107935526: tubulin beta-8 chain-like [K07375]
* 107936697: tubulin beta-9 chain [K07375]
* 107936701: tubulin beta-7 chain-like [K07375]
* 107938139: tubulin beta chain-like [K07375]
* 107940732: tubulin beta-6 chain-like [K07375]
* 107941165: tubulin beta-5 chain [K07375]
* 107942409: tubulin beta chain-like [K07375]
* 107943613: tubulin beta-8 chain [K07375]
* 107950222: tubulin beta-8 chain-like [K07375]
* 107954341: tubulin beta-5 chain-like [K07375]
* 107957602: tubulin beta-6 chain-like [K07375]
* 107958226: tubulin beta-6 chain [K07375]
* 107959161: tubulin beta-2 chain [K07375]
* 107962977: tubulin beta-7 chain-like [K07375]
* 107963772: tubulin beta-9 chain-like [K07375]
* 107963773: tubulin beta-9 chain-like [K07375]
* 107963775: tubulin beta-7 chain [K07375]
* 121203418: tubulin beta-5 chain [K07375]
* 121213888: tubulin beta chain-like [K07375]
* 121221171: tubulin beta-8 chain-like [K07375]
* 107904733: actin-58 [K10355]
* 107911662: actin-7-like [K10355]
* 107912029: actin-7 [K10355]
* 107932458: actin [K10355]
* 107939935: actin-like [K10355]
* 107948247: actin-like [K10355]
* 107958013: actin-like [K10355]
* 107959437: actin-7-like [K10355]
* 107959871: actin-58 [K10355]
* 121207780: actin-like [K10355]
* 121225554: actin-like [K10355]
* 121229656: actin-7-like [K10355]
* 107891970: myosin-8-like [K10357]
* 107892445: myosin-8-like [K10357]
* 107897423: myosin-17 [K10357]
* 107924106: LOW QUALITY PROTEIN: myosin-6 [K10357]
* 107926825: LOW QUALITY PROTEIN: myosin-9-like [K10357]
* 107929942: myosin-17 isoform X1 [K10357]
* 107935174: LOW QUALITY PROTEIN: myosin-8 [K10357]
* 107939954: myosin-11 isoform X2 [K10357]
* 107948617: myosin-2-like [K10357]
* 107958800: myosin-15 [K10357]
* 107927298: F-actin-capping protein subunit alpha isoform X1 [K10364]
* 107930873: F-actin-capping protein subunit alpha [K10364]
* 107961912: F-actin-capping protein subunit alpha isoform X2 [K10364]
* 121209342: F-actin-capping protein subunit alpha-like [K10364]
* 107914076: probable F-actin-capping protein subunit beta [K10365]
* 107957704: probable F-actin-capping protein subunit beta [K10365]
* 107960930: peroxisomal and mitochondrial division factor 1 [K10374]
* 107924264: tubulin gamma-1 chain [K10389]
* 107911919: kinesin-like protein KIN-UB isoform X1 [K10396; EC 5.6.1.3]
* 107922469: kinesin-like protein KIN-UB [K10396; EC 5.6.1.3]
* 107924436: kinesin-like protein KIN-UB isoform X1 [K10396; EC 5.6.1.3]
* 107930492: kinesin-like protein KIN-UB isoform X1 [K10396; EC 5.6.1.3]
* 107925505: kinesin-like protein KIN-5C [K10398]
* 107959069: kinesin-like protein KIN-5D [K10398]
* 107914767: kinesin-like protein KIN-12B [K10400]
* 107948900: kinesin-like protein KIN-10B [K10403]
* 121224390: kinesin-like protein KIN-10C isoform X1 [K10403]
* 107889120: dynein light chain 2, cytoplasmic isoform X1 [K10418]
* 107892923: dynein light chain 2, cytoplasmic-like [K10418]
* 107901246: dynein light chain LC6, flagellar outer arm-like [K10418]
* 107949596: dynein light chain LC6, flagellar outer arm-like [K10418]
* 121218469: dynein light chain LC6, flagellar outer arm-like [K10418]
* 107891245: kinesin-like protein KIN-7K, chloroplastic isoform X1 [K11498]
* 107893789: kinesin-like protein KIN-7F [K11498]
* 107896594: kinesin-like protein KIN-7G isoform X1 [K11498]
* 107898305: kinesin-like protein KIN-7K, chloroplastic [K11498]
* 107902843: kinesin-like protein KIN-7N [K11498]
* 107918425: kinesin-like protein KIN-7E isoform X1 [K11498]
* 107920033: kinesin-like protein KIN-7D, mitochondrial [K11498]
* 107925920: kinesin-like protein KIN-7O [K11498]
* 107928918: kinesin-like protein KIN-7D, mitochondrial isoform X3 [K11498]
* 107936985: kinesin-like protein KIN-7D, mitochondrial isoform X3 [K11498]
* 107938301: kinesin-like protein KIN-7N isoform X1 [K11498]
* 107943825: kinesin-like protein KIN-7O [K11498]
* 107949092: kinesin-like protein KIN-7D, mitochondrial [K11498]
* 121217845: kinesin-like protein KIN-7C, mitochondrial [K11498]
* 107887060: kinesin-like protein KIN-8A isoform X1 [K26157]
